Sesquiterpenoid and triterpenoid biosynthesis - Paraburkholderia bonniea
KEGG pathway pbon00909
Organism: Paraburkholderia bonniea (Prokaryotes > Bacteria > Betaproteobacteria > Paraburkholderia)
Projected from a reference pathway through KEGG orthologs, so not all of it need apply to this organism.
Class: Metabolism > Metabolism of terpenoids and polyketides

Reactions:
- Squalene <=> Diploptene (R07322, EC 5.4.99.17). Catalysed by squalene-hopene/tetraprenyl-beta-curcumene cyclase: shc (QS306_13715).
- Squalene => Diplopterol. Squalene + H2O <=> Diplopterol (R07323, EC 4.2.1.129). Catalysed by squalene-hopene/tetraprenyl-beta-curcumene cyclase: shc.
